# Protein homeostasis > ubiquitin-proteasome system > ubiquitin-fold protein conjugation > SUMO conjugation (sumoylation) > SUMO activating E1 heterodimer

Organism: Zea mays
Source: MapMan bin assignment (PLAZA 5.0)

Protein homeostasis > ubiquitin-proteasome system > ubiquitin-fold protein conjugation > SUMO conjugation (sumoylation) > SUMO activating E1 heterodimer > small component SAE1 (1):
LOC100284284

Protein homeostasis > ubiquitin-proteasome system > ubiquitin-fold protein conjugation > SUMO conjugation (sumoylation) > SUMO activating E1 heterodimer > large component SAE2 (2):
LOC103647788, LOC100278764

Identifier: 19.2.2.2.2
Parent bin: Protein homeostasis > ubiquitin-proteasome system > ubiquitin-fold protein conjugation > SUMO conjugation (sumoylation)
Child terms with annotated genes: Protein homeostasis > ubiquitin-proteasome system > ubiquitin-fold protein conjugation > SUMO conjugation (sumoylation) > SUMO activating E1 heterodimer > small component SAE1 (1); Protein homeostasis > ubiquitin-proteasome system > ubiquitin-fold protein conjugation > SUMO conjugation (sumoylation) > SUMO activating E1 heterodimer > large component SAE2 (2)
